Organism: Oryza sativa ssp. indica
Source: MapMan bin assignment (PLAZA 5.0)

DASS family (5):
OsR498G0816326400.01 OsR498G0816415100.01 OsR498G0917656700.01 OsR498G0917714500.01 OsR498G1221715500.01

Putative silicon efflux transporter (5):
OsR498G0305091200.01, OsR498G0205025700.01, OsR498G1018817500.01, OsR498G0305229600.01, OsR498G1019138700.01

Proton:sodium cation antiporter (1):
OsR498G0916670900.01

Phosphate transporter (3):
OsR498G0100033300.01, OsR498G0204983100.01, OsR498G0612335000.01

MapMan bin: Solute transport > carrier-mediated transport > IT superfamily
Identifier: 24.2.7
Parent bin: Solute transport > carrier-mediated transport
Child terms with annotated genes: Solute transport > carrier-mediated transport > IT superfamily > DASS family (5); Solute transport > carrier-mediated transport > IT superfamily > putative silicon efflux transporter (LSI2) (5); Solute transport > carrier-mediated transport > IT superfamily > proton:sodium cation antiporter (NHD) (1); Solute transport > carrier-mediated transport > IT superfamily > phosphate transporter (PHO) (3)
